Integrated stress response (ISR) signaling pathway - Janibacter limosus
KEGG pathway jli04156
Organism: Janibacter limosus (Prokaryotes > Bacteria > Actinomycetota > Janibacter)
Derived from the reference map by orthology, which does not show that the pathway is active here.
Only part of this genome's gene assignments is listed here.
Class: Cellular Processes > Cell growth and death

Genes
  dnaK (EXU32_00365): molecular chaperone DnaK [K04043]
  groL (EXU32_02385): chaperonin GroEL [K04077; EC 5.6.1.7]
  groL (EXU32_13545): chaperonin GroEL [K04077; EC 5.6.1.7]
